Aromatic Compound degradation in Bartonella henselae str Houston 1
Subsystem of EMBL GEMs Bartonella henselae str Houston 1, a genome-scale metabolic model of Bartonella henselae str Houston 1. It holds 4 reactions.
The model file names no subsystems; reactions are grouped by the subsystem or pathway that their identifiers have in BiGG, VMH, KEGG or MetaCyc, so a group may be only a fragment of its pathway.

1. Benzoylsuccinyl-CoA thiolase
   Coenzyme A + 4 H+ + O-Succinylbenzoyl-CoA <=> Succinyl-CoA + Benzoyl-CoA  (cytosol)

2. Succinyl:benzoate CoA transferase
   4 H+ + Succinyl-CoA + Benzoate <=> Succinate + Benzoyl-CoA  (cytosol)

3. Benzyl alcohol dehydrogenase, EC 1.1.1.90
   Nicotinamide adenine dinucleotide + Benzyl alcohol <=> H+ + Nicotinamide adenine dinucleotide - reduced + Benzaldehyde  (cytosol)

4. Benzaldehyde dehydrogenase, EC 1.2.1.29
   H2O + Nicotinamide adenine dinucleotide + Benzaldehyde => 2 H+ + Nicotinamide adenine dinucleotide - reduced + Benzoate  (cytosol)